Lj1g3v1798550 targets (part 1 of 2)
Lotus japonicus, PlantRegMap

Method: promoter scan with the factor's binding motif, no further support

Genes with the motif in their promoter (2928):
Lj0g3v0265259 Lj0g3v0011529 Lj0g3v0130359 Lj0g3v0094749 Lj0g3v0141489 Lj3g3v0002070 Lj2g3v2661770 Lj0g3v0024799 Lj0g3v0021959 Lj6g3v0857800 Lj1g3v4752890 Lj4g3v2214880 Lj2g3v0360240 Lj0g3v0023099 Lj3g3v1011080 Lj4g3v3115120 Lj0g3v0194849 Lj0g3v0169389 Lj2g3v2000330 Lj6g3v0922040 Lj1g3v4182270 Lj0g3v0169469 Lj0g3v0285269 Lj2g3v2002970 Lj2g3v0276750
Lj5g3v2288540 Lj4g3v3019480 Lj0g3v0164039 Lj0g3v0102369 Lj0g3v0160449 Lj0g3v0172449 Lj1g3v2296390 Lj0g3v0231169 Lj1g3v2611460 Lj4g3v1427530 Lj3g3v1957890 Lj6g3v1693490 Lj1g3v5060420 Lj0g3v0124799 Lj3g3v0392830 Lj0g3v0058609 Lj0g3v0225909 Lj0g3v0189509 Lj2g3v2661490 Lj5g3v0525250 Lj0g3v0201419 Lj5g3v1701500 Lj5g3v0402710 Lj4g3v2691820 Lj0g3v0011269
Lj1g3v4139610 Lj4g3v0473240 Lj0g3v0102279 Lj0g3v0096549 Lj1g3v1931350 Lj0g3v0243739 Lj0g3v0118619 Lj2g3v1985360 Lj0g3v0191599 Lj0g3v0075119 Lj0g3v0084309 Lj6g3v2259920 Lj0g3v0223529 Lj0g3v0217489 Lj0g3v0022279 Lj6g3v2043190 Lj0g3v0081599 Lj5g3v1957020 Lj1g3v0984170 Lj0g3v0009179 Lj3g3v3627890 Lj0g3v0236649 Lj0g3v0207769 Lj0g3v0217299 Lj0g3v0007319
Lj0g3v0258239 Lj4g3v1034230 Lj0g3v0079459 Lj4g3v1635450 Lj0g3v0171869 Lj1g3v5062500 Lj5g3v0615730 Lj4g3v1476170 Lj0g3v0263059 Lj1g3v3404270 Lj0g3v0195259 Lj6g3v1754510 Lj3g3v0938150 Lj6g3v1966450 Lj0g3v0093349 Lj0g3v0057119 Lj0g3v0198599 Lj1g3v3381310 Lj1g3v4516040 Lj0g3v0177949 Lj5g3v0348750 Lj5g3v2179890 Lj0g3v0045029 Lj0g3v0138049 Lj1g3v3182370
Lj4g3v1813510 Lj5g3v1427960 Lj0g3v0116119 Lj2g3v1296280 Lj0g3v0226339 Lj0g3v0172429 Lj0g3v0133739 Lj2g3v1758500 Lj0g3v0217189 Lj4g3v0462680 Lj6g3v2116880 Lj5g3v0551220 Lj2g3v3109770 Lj0g3v0166149 Lj4g3v1539390 Lj0g3v0280519 Lj0g3v0038019 Lj6g3v1463950 Lj0g3v0228639 Lj5g3v0110910 Lj4g3v1107690 Lj3g3v1293370 Lj4g3v1287310 Lj6g3v1694950 Lj5g3v0875580
Lj0g3v0034109 Lj4g3v0340670 Lj6g3v2006620 Lj5g3v0123230 Lj4g3v2575010 Lj4g3v1388930 Lj0g3v0050019 Lj5g3v0890570 Lj1g3v2659310 Lj3g3v0381700 Lj0g3v0054619 Lj2g3v1277310 Lj3g3v3639210 Lj2g3v3302440 Lj5g3v1314590 Lj2g3v1984640 Lj2g3v1403740 Lj0g3v0011259 Lj1g3v3329470 Lj0g3v0069689 Lj4g3v2717150 Lj4g3v0244060 Lj2g3v3058630 Lj4g3v2881980 Lj1g3v1222430
Lj0g3v0014689 Lj5g3v0109880 Lj0g3v0003009 Lj1g3v2124890 Lj3g3v2210440 Lj2g3v1834010 Lj0g3v0047659 Lj5g3v1015150 Lj6g3v1249690 Lj0g3v0239919 Lj2g3v1984630 Lj1g3v2139700 Lj4g3v1286150 Lj4g3v0462670 Lj0g3v0079569 Lj1g3v0411320 Lj1g3v2430810 Lj4g3v1788170 Lj0g3v0006369 Lj5g3v2179900 Lj3g3v0950750 Lj2g3v1984750 Lj0g3v0048269 Lj6g3v2274950 Lj3g3v0787270
Lj0g3v0171259 Lj0g3v0113869 Lj5g3v2182420 Lj3g3v1953550 Lj4g3v0486130 Lj1g3v4457730 Lj0g3v0005339 Lj0g3v0070609 Lj3g3v0966320 Lj5g3v0310150 Lj0g3v0142709 Lj4g3v2020350 Lj2g3v0044950 Lj6g3v1008160 Lj4g3v2120590 Lj5g3v1017010 Lj1g3v5062710 Lj3g3v1475660 Lj0g3v0143369 Lj5g3v1939440 Lj1g3v0244710 Lj3g3v0424010 Lj1g3v0935410 Lj4g3v1880570 Lj0g3v0174989
Lj1g3v4081820 Lj6g3v0925750 Lj5g3v2111940 Lj6g3v1372040 Lj1g3v3172190 Lj6g3v1357540 Lj0g3v0026779 Lj0g3v0219139 Lj5g3v0575460 Lj0g3v0111199 Lj4g3v2081410 Lj1g3v1787940 Lj1g3v3932460 Lj3g3v2027040 Lj1g3v2096070 Lj0g3v0003029 Lj6g3v0857940 Lj1g3v1442460 Lj2g3v1705420 Lj0g3v0231759 Lj5g3v1003600 Lj0g3v0095709 Lj1g3v0415770 Lj0g3v0039819 Lj2g3v2001820
Lj0g3v0036499 Lj0g3v0158409 Lj0g3v0012929 Lj5g3v0586870 Lj0g3v0081929 Lj0g3v0196599 Lj1g3v3116550 Lj1g3v0050940 Lj2g3v0911670 Lj4g3v0654190 Lj2g3v2002890 Lj1g3v3608400 Lj0g3v0269869 Lj1g3v1290440 Lj0g3v0026869 Lj1g3v2809410 Lj0g3v0020889 Lj2g3v1389040 Lj2g3v2843060 Lj1g3v0526500 Lj0g3v0205689 Lj2g3v0812020 Lj1g3v2909550 Lj1g3v1038370 Lj0g3v0199629
Lj0g3v0058619 Lj0g3v0022239 Lj3g3v3690090 Lj6g3v1249680 Lj4g3v2140140 Lj0g3v0141719 Lj0g3v0023369 Lj0g3v0168699 Lj2g3v3188510 Lj5g3v1998890 Lj0g3v0075219 Lj0g3v0200259 Lj4g3v1388440 Lj0g3v0226279 Lj0g3v0120349 Lj0g3v0152319 Lj3g3v1061380 Lj0g3v0056439 Lj0g3v0120319 Lj2g3v0560040 Lj3g3v2210340 Lj0g3v0150109 Lj6g3v0922050 Lj0g3v0148209 Lj3g3v3601540
Lj4g3v2618230 Lj4g3v0244180 Lj4g3v2020430 Lj0g3v0039329 Lj0g3v0238019 Lj2g3v0981460 Lj2g3v1241120 Lj0g3v0124859 Lj2g3v0621310 Lj5g3v2099710 Lj1g3v2809420 Lj0g3v0145519 Lj0g3v0194879 Lj4g3v2692350 Lj0g3v0275019 Lj0g3v0139549 Lj1g3v0705190 Lj0g3v0071119 Lj3g3v2809240 Lj2g3v1080710 Lj0g3v0112859 Lj6g3v1968110 Lj2g3v3021750 Lj0g3v0235059 Lj1g3v2099350
Lj2g3v1155440 Lj1g3v0385590 Lj5g3v0106000 Lj6g3v0927200 Lj6g3v2287370 Lj1g3v0244580 Lj0g3v0106309 Lj0g3v0242549 Lj1g3v4515640 Lj3g3v1128880 Lj2g3v1468000 Lj5g3v1955790 Lj0g3v0076749 Lj3g3v1667280 Lj4g3v2268720 Lj2g3v1014260 Lj2g3v2352620 Lj0g3v0126489 Lj0g3v0284089 Lj0g3v0242639 Lj2g3v2659340 Lj0g3v0267039 Lj1g3v4419900 Lj6g3v0819130 Lj4g3v1286080
Lj1g3v0095150 Lj4g3v1151860 Lj3g3v0950670 Lj0g3v0092059 Lj4g3v1330160 Lj0g3v0070949 Lj2g3v1902120 Lj0g3v0105389 Lj2g3v0415210 Lj3g3v2286550 Lj3g3v2668580 Lj2g3v1644360 Lj0g3v0079129 Lj0g3v0107149 Lj1g3v2658230 Lj3g3v0755130 Lj3g3v2318250 Lj1g3v2301880 Lj3g3v3363490 Lj3g3v1011070 Lj1g3v1785760 Lj1g3v2140800 Lj6g3v0437190 Lj0g3v0112999 Lj3g3v3337550
Lj2g3v1483010 Lj0g3v0186909 Lj0g3v0082489 Lj5g3v0465990 Lj0g3v0055139 Lj1g3v3902510 Lj2g3v1984650 Lj3g3v3016620 Lj1g3v0128840 Lj2g3v2017280 Lj4g3v1335580 Lj1g3v3390110 Lj0g3v0020429 Lj3g3v3765520 Lj0g3v0188649 Lj2g3v0440410 Lj0g3v0013489 Lj1g3v3542700 Lj4g3v1774690 Lj2g3v1292130 Lj0g3v0040699 Lj0g3v0040899 Lj0g3v0102679 Lj0g3v0151759 Lj4g3v2191460
Lj3g3v0612690 Lj5g3v0525260 Lj1g3v1222440 Lj0g3v0095369 Lj0g3v0142559 Lj5g3v0975480 Lj3g3v0680280 Lj0g3v0088469 Lj2g3v3413300 Lj0g3v0142779 Lj4g3v0412620 Lj2g3v0777060 Lj0g3v0228249 Lj4g3v1010050 Lj4g3v1303740 Lj5g3v0615850 Lj0g3v0032359 Lj0g3v0016939 Lj0g3v0127389 Lj4g3v3042700 Lj4g3v0758180 Lj1g3v0318710 Lj0g3v0093239 Lj0g3v0194659 Lj4g3v2265110
Lj5g3v0817580 Lj0g3v0194799 Lj0g3v0275159 Lj0g3v0165499 Lj5g3v2099480 Lj6g3v0216900 Lj0g3v0248999 Lj5g3v2099700 Lj2g3v1733420 Lj1g3v2140770 Lj1g3v4957810 Lj3g3v3242100 Lj2g3v1014220 Lj5g3v1129570 Lj0g3v0005479 Lj0g3v0089639 Lj0g3v0098179 Lj2g3v0813500 Lj3g3v1981220 Lj2g3v1729110 Lj2g3v2856070 Lj0g3v0244329 Lj0g3v0152209 Lj0g3v0004179 Lj0g3v0009749
Lj0g3v0235199 Lj0g3v0035549 Lj3g3v1527760 Lj0g3v0082229 Lj4g3v2151420 Lj5g3v2099670 Lj0g3v0176789 Lj3g3v3678750 Lj0g3v0179159 Lj1g3v4288760 Lj5g3v0868260 Lj2g3v2147480 Lj4g3v0633390 Lj4g3v2270870 Lj5g3v0841040 Lj0g3v0023319 Lj6g3v2168630 Lj0g3v0110949 Lj1g3v3443830 Lj5g3v0539850 Lj4g3v1658730 Lj1g3v0362060 Lj4g3v3114590 Lj0g3v0223739 Lj3g3v1665670
Lj0g3v0237069 Lj3g3v3056830 Lj4g3v2527070 Lj2g3v0704960 Lj2g3v2659320 Lj1g3v3904370 Lj4g3v2978970 Lj0g3v0055159 Lj1g3v1091130 Lj3g3v1393750 Lj1g3v3932480 Lj0g3v0195669 Lj1g3v1358990 Lj3g3v2723690 Lj1g3v0605020 Lj1g3v4192290 Lj6g3v0521760 Lj5g3v0962500 Lj0g3v0095469 Lj3g3v1294660 Lj2g3v3317700 Lj2g3v1985350 Lj5g3v0670030 Lj1g3v4931690 Lj6g3v1693370
Lj5g3v1698920 Lj2g3v0523390 Lj1g3v3609560 Lj6g3v0776080 Lj3g3v2317850 Lj2g3v0621180 Lj0g3v0001839 Lj0g3v0057109 Lj0g3v0015949 Lj5g3v0975580 Lj6g3v1491460 Lj3g3v0478070 Lj1g3v0410090 Lj6g3v0925760 Lj0g3v0177839 Lj1g3v1376630 Lj2g3v1499240 Lj0g3v0122119 Lj2g3v0635460 Lj1g3v4059190 Lj1g3v1386870 Lj1g3v2535000 Lj5g3v1003220 Lj1g3v2512710 Lj0g3v0082929
Lj0g3v0061609 Lj4g3v2093640 Lj3g3v0428410 Lj0g3v0227039 Lj0g3v0186919 Lj0g3v0225239 Lj0g3v0008269 Lj0g3v0286749 Lj3g3v1956730 Lj2g3v1119560 Lj0g3v0042639 Lj5g3v2166110 Lj4g3v1399980 Lj1g3v1289290 Lj4g3v1083980 Lj4g3v0450270 Lj5g3v0105980 Lj6g3v0437230 Lj1g3v3833980 Lj5g3v1602320 Lj0g3v0032659 Lj5g3v1604500 Lj0g3v0035779 Lj4g3v0137730 Lj5g3v1699350
Lj0g3v0090149 Lj0g3v0021409 Lj1g3v2195310 Lj0g3v0104439 Lj5g3v2029440 Lj6g3v0776000 Lj6g3v2218310 Lj1g3v4804130 Lj5g3v1749320 Lj4g3v1773650 Lj4g3v1388430 Lj5g3v0962680 Lj6g3v0815740 Lj1g3v4753140 Lj3g3v3690080 Lj2g3v1252720 Lj0g3v0078829 Lj1g3v0715620 Lj1g3v4885850 Lj1g3v0898690 Lj3g3v3363510 Lj6g3v0925740 Lj0g3v0159019 Lj1g3v1914970 Lj5g3v1129640
Lj0g3v0220099 Lj1g3v3438840 Lj0g3v0194419 Lj6g3v1008120 Lj5g3v0921080 Lj3g3v1339030 Lj5g3v2146940 Lj2g3v0195430 Lj1g3v0450100 Lj6g3v1162930 Lj0g3v0060689 Lj0g3v0233579 Lj1g3v1357970 Lj1g3v2611370 Lj1g3v4538950 Lj2g3v1802020 Lj1g3v4435420 Lj6g3v0896490 Lj1g3v1034290 Lj0g3v0242619 Lj4g3v1316120 Lj0g3v0149549 Lj3g3v0042060 Lj0g3v0123659 Lj2g3v1079590
Lj6g3v0440050 Lj6g3v1038790 Lj3g3v0938080 Lj2g3v1192900 Lj0g3v0068459 Lj1g3v1364500 Lj1g3v3182250 Lj4g3v1202210 Lj3g3v1642010 Lj0g3v0146649 Lj0g3v0286349 Lj5g3v0963070 Lj3g3v0821500 Lj0g3v0159119 Lj3g3v1113630 Lj1g3v4484100 Lj1g3v0270400 Lj0g3v0111759 Lj4g3v1335370 Lj0g3v0252089 Lj6g3v1966830 Lj0g3v0185479 Lj2g3v1034670 Lj3g3v2693170 Lj0g3v0124849
Lj1g3v0786050 Lj0g3v0117049 Lj0g3v0093249 Lj5g3v0659620 Lj0g3v0288559 Lj1g3v2125950 Lj1g3v1787950 Lj3g3v2320620 Lj0g3v0208099 Lj1g3v2983440 Lj0g3v0168169 Lj0g3v0231349 Lj0g3v0033089 Lj3g3v1403880 Lj1g3v3904180 Lj1g3v4226740 Lj0g3v0042429 Lj2g3v1550480 Lj3g3v3736620 Lj0g3v0158309 Lj6g3v1882450 Lj0g3v0188129 Lj1g3v3441340 Lj4g3v2191480 Lj3g3v2236890
Lj4g3v0620530 Lj5g3v1737150 Lj1g3v0050960 Lj0g3v0119909 Lj3g3v0938020 Lj0g3v0024039 Lj3g3v1377990 Lj0g3v0081439 Lj0g3v0013919 Lj0g3v0189369 Lj2g3v3315620 Lj5g3v2088330 Lj0g3v0213589 Lj2g3v1731300 Lj6g3v0819120 Lj6g3v1214010 Lj1g3v4069370 Lj1g3v4694370 Lj2g3v3007460 Lj0g3v0200919 Lj4g3v2215350 Lj1g3v3904400 Lj0g3v0135219 Lj1g3v4831820 Lj1g3v4446700
Lj1g3v3024070 Lj6g3v1049060 Lj4g3v0070940 Lj3g3v1011120 Lj2g3v0704820 Lj3g3v1407390 Lj0g3v0083099 Lj0g3v0020099 Lj0g3v0045699 Lj5g3v2058600 Lj4g3v1635540 Lj0g3v0193159 Lj4g3v0120330 Lj2g3v0813150 Lj0g3v0251859 Lj6g3v1126400 Lj4g3v0412950 Lj0g3v0111919 Lj4g3v0473230 Lj2g3v2087960 Lj0g3v0077929 Lj3g3v3240010.2 Lj3g3v2188100 Lj1g3v3444300 Lj1g3v4449200
Lj0g3v0145809 Lj0g3v0130579 Lj0g3v0231629 Lj4g3v1982170 Lj1g3v1091150 Lj1g3v0330940 Lj0g3v0287699 Lj2g3v1034670.2 Lj6g3v0927050 Lj2g3v0690100 Lj0g3v0111909 Lj0g3v0006579 Lj0g3v0275709 Lj1g3v3542660 Lj0g3v0149869 Lj3g3v2443200 Lj0g3v0160719 Lj0g3v0232339 Lj0g3v0080459 Lj1g3v3342750 Lj4g3v1333540 Lj2g3v1550250 Lj2g3v1068930 Lj1g3v3833960 Lj1g3v0640810
Lj1g3v2953560 Lj4g3v0630870 Lj0g3v0215049 Lj5g3v1329830 Lj2g3v0743240 Lj0g3v0145349 Lj6g3v1915740 Lj5g3v0391450 Lj0g3v0240959 Lj1g3v2124880 Lj0g3v0276209 Lj0g3v0168019 Lj2g3v2855950 Lj5g3v0963180 Lj0g3v0144449 Lj4g3v1223830 Lj3g3v2477610 Lj5g3v2027180 Lj3g3v2693010 Lj2g3v1455190 Lj2g3v3019690 Lj0g3v0185779 Lj2g3v1201190 Lj3g3v1953560 Lj5g3v2112080
Lj0g3v0099299 Lj0g3v0210059 Lj2g3v2573340 Lj3g3v1665820 Lj1g3v1385380 Lj2g3v2377010 Lj5g3v0670690 Lj0g3v0162329 Lj5g3v1207920 Lj5g3v1014610 Lj0g3v0180659 Lj3g3v0808830 Lj2g3v1389280 Lj0g3v0243879 Lj0g3v0078249 Lj6g3v2044660 Lj0g3v0224649 Lj3g3v0371550 Lj1g3v2807730 Lj4g3v1634180 Lj0g3v0036219 Lj5g3v0841190 Lj5g3v0196920 Lj0g3v0010199 Lj4g3v1586950
Lj3g3v0755100 Lj6g3v1513740 Lj0g3v0125849 Lj0g3v0193969 Lj1g3v2941870 Lj0g3v0271889 Lj4g3v1073620 Lj4g3v1152950 Lj4g3v0331600 Lj0g3v0016799 Lj4g3v1683260 Lj0g3v0035329 Lj0g3v0069999 Lj0g3v0215909 Lj1g3v0579740 Lj1g3v0095070 Lj6g3v1093580 Lj2g3v0635560 Lj2g3v1280030 Lj3g3v0755140 Lj5g3v1452340 Lj6g3v0040360 Lj2g3v1587490 Lj2g3v1985200 Lj1g3v4454670
Lj2g3v1068940 Lj3g3v0640380 Lj1g3v3891970 Lj1g3v1356820 Lj1g3v1560130 Lj0g3v0047939 Lj1g3v3979380 Lj4g3v2581420 Lj0g3v0103639 Lj0g3v0237219 Lj0g3v0140899 Lj6g3v2192090 Lj4g3v2295560 Lj3g3v2908390 Lj0g3v0043889 Lj1g3v4864240 Lj0g3v0175599 Lj1g3v4528490 Lj6g3v0802130 Lj0g3v0240509 Lj3g3v2926260 Lj0g3v0157649 Lj1g3v4931270 Lj4g3v1880830 Lj3g3v2723900
Lj4g3v0281020 Lj0g3v0057409 Lj6g3v1392500 Lj5g3v1171000 Lj0g3v0148149 Lj0g3v0075819 Lj3g3v1617190 Lj0g3v0124389 Lj2g3v0621050 Lj1g3v2611570 Lj1g3v2807970 Lj0g3v0282079 Lj4g3v0877630 Lj1g3v0828070 Lj1g3v0811870 Lj0g3v0114539 Lj0g3v0151019 Lj2g3v0044980 Lj4g3v0586770 Lj0g3v0005729 Lj1g3v1798810 Lj0g3v0039649 Lj1g3v1720030 Lj3g3v2480960 Lj0g3v0059319
Lj1g3v2908520 Lj5g3v0403750 Lj5g3v0529170 Lj2g3v0919470 Lj4g3v0473170 Lj1g3v3904430 Lj0g3v0235079 Lj4g3v2882010 Lj4g3v1287370 Lj5g3v0975280 Lj0g3v0240309 Lj0g3v0218479 Lj2g3v1368190 Lj6g3v0003440 Lj5g3v1511530 Lj6g3v0521560 Lj6g3v2006190 Lj3g3v0323230 Lj3g3v0461790 Lj0g3v0081449 Lj3g3v0429020 Lj4g3v0644020 Lj0g3v0279959 Lj1g3v2063100 Lj0g3v0113429
Lj2g3v2377020 Lj1g3v1785740 Lj1g3v4093500 Lj1g3v1560120 Lj0g3v0012329 Lj2g3v1389430 Lj2g3v0319400 Lj3g3v1049010 Lj6g3v2287380 Lj3g3v0618110 Lj4g3v1896180 Lj0g3v0196009 Lj0g3v0274489 Lj2g3v1877650 Lj1g3v1813270 Lj0g3v0085639 Lj4g3v0286110.2 Lj0g3v0237179 Lj1g3v2838140 Lj2g3v0981470 Lj0g3v0065419 Lj0g3v0208719 Lj0g3v0209469 Lj1g3v4716210 Lj0g3v0107349
Lj3g3v1605080 Lj1g3v1855350 Lj0g3v0086029 Lj0g3v0258859 Lj0g3v0164879 Lj1g3v4921070 Lj6g3v0156030 Lj1g3v0095050 Lj0g3v0117479 Lj5g3v2045290 Lj3g3v0718210 Lj6g3v1618130 Lj2g3v1757240 Lj3g3v1876250 Lj0g3v0023109 Lj1g3v1077850 Lj5g3v1003400 Lj2g3v0276560 Lj0g3v0212289 Lj0g3v0246379 Lj0g3v0276839 Lj5g3v0614810 Lj1g3v1464170 Lj4g3v0587820 Lj1g3v3557100
Lj5g3v1513570 Lj3g3v1393810 Lj3g3v1472530 Lj1g3v2254720 Lj0g3v0039769 Lj1g3v1525860 Lj5g3v0615720 Lj1g3v1932840 Lj6g3v0169280 Lj5g3v1004070 Lj3g3v3386730 Lj6g3v1898140 Lj5g3v0308940 Lj6g3v2171770 Lj3g3v1834150 Lj1g3v0246810 Lj0g3v0087849 Lj0g3v0174649 Lj0g3v0243669 Lj0g3v0274379 Lj5g3v0528780 Lj2g3v2572330 Lj0g3v0257319 Lj5g3v1130690 Lj0g3v0189539
Lj3g3v2388750 Lj3g3v2990300 Lj0g3v0095379 Lj1g3v0003110 Lj3g3v0478030 Lj0g3v0144029 Lj0g3v0016419 Lj4g3v1329670 Lj4g3v0338550 Lj4g3v0448950 Lj2g3v0392960 Lj3g3v0642510.3 Lj1g3v0411480 Lj2g3v2974850 Lj0g3v0091689 Lj0g3v0245329 Lj4g3v0120030 Lj2g3v2985980 Lj2g3v0635220 Lj0g3v0141759 Lj4g3v1202000 Lj1g3v1376660 Lj4g3v2215150 Lj1g3v1353680 Lj0g3v0163979
Lj5g3v2153860 Lj3g3v2484070 Lj1g3v4690410 Lj0g3v0170949 Lj4g3v0816840 Lj4g3v0524590 Lj4g3v2406440 Lj2g3v1468340 Lj3g3v3527380 Lj5g3v0900880 Lj1g3v0913220 Lj0g3v0063379 Lj0g3v0189779 Lj0g3v0120369 Lj0g3v0042269 Lj0g3v0236219 Lj6g3v1709510 Lj0g3v0014149 Lj0g3v0245149 Lj1g3v2372400 Lj1g3v4446980 Lj0g3v0047679 Lj0g3v0168459 Lj1g3v0705320 Lj1g3v3765030
Lj0g3v0242849 Lj4g3v2106120 Lj0g3v0170769 Lj1g3v4516030 Lj2g3v1468410 Lj0g3v0271509 Lj2g3v1985260 Lj1g3v3022330 Lj0g3v0143739 Lj1g3v0415330 Lj1g3v4931090 Lj3g3v1855630 Lj2g3v1437130 Lj0g3v0155549 Lj0g3v0050479 Lj3g3v3338460 Lj3g3v2737390 Lj6g3v0920920 Lj0g3v0111069 Lj0g3v0002669 Lj1g3v1955070 Lj5g3v1533320 Lj2g3v0914150 Lj0g3v0209259 Lj6g3v2019790
Lj1g3v3902530 Lj0g3v0171689 Lj0g3v0042029 Lj6g3v1692680 Lj0g3v0249009 Lj0g3v0158739 Lj1g3v4081830 Lj2g3v2843470 Lj0g3v0095589 Lj0g3v0137309 Lj5g3v0109830 Lj1g3v4579010 Lj5g3v2133720 Lj3g3v0630350 Lj4g3v0669810 Lj0g3v0074489 Lj0g3v0189839 Lj4g3v2096040 Lj0g3v0215739 Lj3g3v0428750 Lj0g3v0147699 Lj2g3v0483910 Lj5g3v1872910 Lj3g3v0515100 Lj2g3v0636500
Lj0g3v0148999 Lj5g3v0323490 Lj3g3v0338980 Lj2g3v0483900 Lj5g3v0878240 Lj4g3v0879150 Lj2g3v1368180 Lj5g3v1534560 Lj0g3v0021869 Lj5g3v1097030 Lj0g3v0002789 Lj1g3v3019890 Lj0g3v0012609 Lj0g3v0152339 Lj3g3v0054470 Lj5g3v1118390 Lj0g3v0037209 Lj0g3v0088349 Lj0g3v0189519 Lj4g3v1576000 Lj3g3v1378150 Lj4g3v0109540 Lj6g3v0575010 Lj0g3v0109849 Lj2g3v1801900
Lj6g3v0961540 Lj0g3v0250169 Lj1g3v3580340 Lj1g3v3891860 Lj5g3v0988460 Lj0g3v0019439 Lj3g3v1933030 Lj0g3v0160119 Lj4g3v0485410 Lj4g3v0147770 Lj0g3v0179279 Lj6g3v0523830 Lj0g3v0042789 Lj2g3v0402990 Lj0g3v0022019 Lj3g3v3338450 Lj4g3v1316330 Lj2g3v1828570 Lj2g3v0743230 Lj4g3v2172780 Lj1g3v4702990 Lj4g3v0450090 Lj3g3v1403980 Lj4g3v2400680 Lj1g3v4690390
Lj1g3v3608460 Lj3g3v3476800 Lj5g3v0308890 Lj0g3v0234649 Lj2g3v2002250 Lj4g3v0120020 Lj4g3v2717000 Lj1g3v2153420 Lj0g3v0075719 Lj4g3v2286030 Lj1g3v4804120 Lj1g3v4241140 Lj0g3v0035769 Lj0g3v0227589 Lj0g3v0104119 Lj0g3v0071219 Lj1g3v3417770 Lj2g3v1985240 Lj0g3v0241789 Lj3g3v0797490 Lj0g3v0061399 Lj0g3v0226139 Lj0g3v0159449 Lj2g3v0438880 Lj0g3v0278899
Lj0g3v0114759 Lj2g3v2586670 Lj1g3v3948140 Lj4g3v0423190 Lj2g3v0744300 Lj5g3v2045080 Lj0g3v0242469 Lj1g3v4764720 Lj5g3v1955590 Lj0g3v0217649 Lj6g3v0920370 Lj1g3v0453370 Lj1g3v1169740 Lj0g3v0173419 Lj5g3v0528760 Lj1g3v0318560 Lj5g3v0706670 Lj2g3v1326360 Lj1g3v4450500 Lj4g3v1330580 Lj0g3v0269149 Lj5g3v1949770 Lj3g3v2861380 Lj2g3v3339180 Lj1g3v2143310
Lj2g3v2877190 Lj2g3v0044840 Lj3g3v1571340 Lj3g3v0819900 Lj6g3v0896560 Lj2g3v1647940 Lj0g3v0043919 Lj4g3v0758060 Lj0g3v0069719 Lj0g3v0231279 Lj4g3v0768450 Lj0g3v0120009 Lj2g3v2001410 Lj5g3v0878250 Lj1g3v0874270 Lj0g3v0229289 Lj0g3v0082829 Lj5g3v0875640 Lj6g3v0057930 Lj1g3v4790810 Lj2g3v0777320 Lj0g3v0073019 Lj1g3v4446850 Lj1g3v2611330 Lj0g3v0004169
Lj0g3v0047509 Lj4g3v3113780 Lj5g3v0308770 Lj3g3v3678710 Lj0g3v0161259 Lj0g3v0176209 Lj0g3v0132259 Lj0g3v0098169 Lj1g3v3089440 Lj0g3v0060029 Lj5g3v0528720 Lj5g3v0875780 Lj0g3v0268539 Lj5g3v0998740 Lj6g3v2130150 Lj1g3v2292800 Lj4g3v0484890 Lj6g3v0925630 Lj1g3v3529490 Lj0g3v0124989 Lj2g3v1277690 Lj5g3v0308900 Lj1g3v3979310 Lj3g3v1953320 Lj0g3v0240569
Lj4g3v0620290 Lj0g3v0055029 Lj0g3v0130419 Lj0g3v0113689 Lj0g3v0201129 Lj2g3v1757230 Lj1g3v0488860 Lj4g3v2580380 Lj0g3v0138849 Lj5g3v0197030 Lj5g3v1003480 Lj0g3v0253919 Lj3g3v3033170 Lj0g3v0122339 Lj1g3v4484110 Lj5g3v1208310 Lj3g3v1112950 Lj2g3v0136350 Lj2g3v2624100 Lj6g3v0857930 Lj3g3v1663490 Lj5g3v0612050 Lj1g3v2036340 Lj3g3v3213230 Lj0g3v0190979
Lj3g3v1993750 Lj0g3v0210809 Lj6g3v1018370 Lj0g3v0254929 Lj4g3v0153820 Lj3g3v0462270 Lj0g3v0193859 Lj0g3v0193669 Lj3g3v3313900 Lj3g3v3752170 Lj1g3v0244500 Lj4g3v0473750 Lj5g3v2029430 Lj0g3v0219489 Lj0g3v0150329 Lj4g3v1329100 Lj0g3v0160149 Lj4g3v0879210 Lj2g3v1438460 Lj4g3v0654210 Lj1g3v3328640 Lj0g3v0154489 Lj1g3v0593740 Lj4g3v1120500 Lj0g3v0073009
Lj1g3v0984130 Lj3g3v1970090 Lj4g3v0096280 Lj1g3v0177810 Lj0g3v0243379 Lj0g3v0024769 Lj0g3v0239889 Lj4g3v2860610 Lj4g3v2573960 Lj3g3v1074920 Lj5g3v0294900 Lj6g3v1513610 Lj6g3v1465030 Lj2g3v1034750 Lj0g3v0157449 Lj2g3v2017420 Lj0g3v0131569 Lj4g3v2446220 Lj4g3v0450110 Lj6g3v0046650 Lj1g3v4528530 Lj2g3v1984990 Lj1g3v4382270 Lj2g3v0276610 Lj0g3v0227099
Lj0g3v0019739 Lj1g3v3835810 Lj0g3v0008259 Lj4g3v1881390 Lj5g3v0681250 Lj1g3v2535010 Lj2g3v1252760 Lj1g3v4528750 Lj2g3v2183280 Lj0g3v0125309 Lj1g3v1039390 Lj0g3v0179769 Lj0g3v0212299 Lj6g3v2218450 Lj1g3v0450090 Lj4g3v1034220 Lj5g3v0615790 Lj1g3v1785700 Lj6g3v0607180 Lj4g3v1330550 Lj3g3v1832020 Lj4g3v2371610 Lj4g3v1219420 Lj0g3v0048389 Lj0g3v0192589
Lj6g3v1421120 Lj3g3v1343690 Lj4g3v0620110 Lj6g3v1880310 Lj1g3v3328830 Lj1g3v2776590 Lj5g3v1177030 Lj6g3v1880030 Lj0g3v0070229 Lj0g3v0194869 Lj0g3v0119469 Lj0g3v0071809 Lj0g3v0214829 Lj1g3v1148650 Lj5g3v0614630 Lj0g3v0094369 Lj4g3v3113170 Lj1g3v4435510 Lj5g3v1129540 Lj3g3v3617740 Lj0g3v0009169 Lj1g3v2100360 Lj1g3v3316260 Lj1g3v4777340 Lj3g3v1487050
Lj5g3v1903690 Lj3g3v0950450 Lj0g3v0013049 Lj0g3v0037919 Lj1g3v2093430 Lj2g3v0914630 Lj0g3v0271539 Lj2g3v1968200 Lj3g3v3032060 Lj0g3v0171579 Lj0g3v0183719 Lj0g3v0015199 Lj0g3v0080499 Lj3g3v2575520 Lj0g3v0015709 Lj3g3v0065550 Lj3g3v2921050 Lj1g3v2036590 Lj5g3v0091590 Lj0g3v0121169 Lj4g3v0450650 Lj0g3v0207849 Lj4g3v1107790 Lj0g3v0199849 Lj0g3v0218659
Lj4g3v3060470 Lj3g3v2038880 Lj0g3v0217169 Lj1g3v0525420 Lj3g3v1918720 Lj0g3v0083089 Lj5g3v2182130 Lj6g3v0727900 Lj0g3v0116709 Lj6g3v1126280 Lj0g3v0016449 Lj3g3v1038680 Lj0g3v0011549 Lj4g3v0338250 Lj0g3v0118709 Lj5g3v1815210 Lj4g3v2526040 Lj0g3v0243299 Lj6g3v1448670 Lj0g3v0089939 Lj2g3v2135930 Lj4g3v0450600 Lj0g3v0012229 Lj1g3v4863050 Lj0g3v0115139
Lj1g3v3445320 Lj4g3v2215160 Lj1g3v0705360 Lj2g3v0060660 Lj0g3v0238509 Lj4g3v0338110 Lj6g3v1313050 Lj3g3v3260410 Lj4g3v0423110 Lj0g3v0066179 Lj0g3v0098509 Lj4g3v0484170 Lj0g3v0018929 Lj0g3v0248969 Lj0g3v0261439 Lj0g3v0271359 Lj5g3v1206530 Lj4g3v0654140 Lj5g3v2013430 Lj3g3v0966530 Lj3g3v0309030 Lj0g3v0077759 Lj3g3v1297300 Lj1g3v0116480 Lj0g3v0170879
Lj0g3v0072809 Lj4g3v0423160 Lj1g3v0037750 Lj0g3v0239669 Lj0g3v0202019 Lj1g3v1134010 Lj0g3v0276529 Lj5g3v0585480 Lj4g3v2528110 Lj0g3v0102589 Lj4g3v2845110 Lj1g3v2126170 Lj3g3v1101600 Lj0g3v0155539 Lj3g3v0428620 Lj0g3v0141169 Lj0g3v0063389 Lj0g3v0142389 Lj5g3v2045850 Lj0g3v0168569 Lj0g3v0179039 Lj5g3v0407230 Lj0g3v0274969 Lj4g3v0450730 Lj2g3v3133960
Lj2g3v1985210 Lj0g3v0055019 Lj5g3v2166120 Lj0g3v0184759 Lj5g3v0085160 Lj1g3v4434210 Lj0g3v0284619 Lj0g3v0002549 Lj0g3v0181589 Lj2g3v2223010 Lj3g3v0290230 Lj1g3v2095960 Lj3g3v0766040 Lj0g3v0064959 Lj0g3v0242699 Lj6g3v1693240 Lj0g3v0012729 Lj0g3v0086019 Lj2g3v1550300 Lj3g3v1581530 Lj4g3v0072320 Lj0g3v0143809 Lj0g3v0179079 Lj2g3v1403800 Lj4g3v1972120
Lj3g3v1225610 Lj4g3v1561580 Lj0g3v0190139 Lj6g3v1653290 Lj1g3v1079250 Lj3g3v3453420 Lj2g3v1155570 Lj1g3v5010650 Lj0g3v0135139 Lj0g3v0143849 Lj3g3v2905160 Lj4g3v1331720 Lj4g3v1561690 Lj4g3v1881970 Lj0g3v0061279 Lj3g3v1760420 Lj0g3v0186169 Lj5g3v0615750 Lj3g3v3032110 Lj0g3v0284199 Lj5g3v2111950 Lj3g3v0965630 Lj1g3v2143340 Lj6g3v1693920 Lj3g3v0744800
Lj0g3v0266139 Lj4g3v1335400 Lj0g3v0283089 Lj2g3v2001430 Lj0g3v0014099 Lj1g3v2584520 Lj0g3v0197729 Lj0g3v0151559 Lj4g3v2754280 Lj1g3v0052320 Lj6g3v0574990 Lj4g3v1273920 Lj0g3v0284189 Lj1g3v3834210 Lj4g3v0484360 Lj2g3v2507820 Lj0g3v0109569 Lj0g3v0063889 Lj0g3v0138179 Lj3g3v2484060 Lj0g3v0178039 Lj4g3v1313780 Lj0g3v0201679 Lj0g3v0094679 Lj0g3v0238339
